Selenocysteinyl-tRNA(Sec) biosynthesis in Thioflavicoccus mobilis 8321

Class: Aminoacyl-tRNA biosynthesis. Proteins placed by automatic annotation (unreviewed entries).

Sub-pathway: L-seryl-tRNA(Sec) from L-serine and tRNA(Sec)
Step 1 of 1: serine--tRNA ligase (EC 6.1.1.11). Genes: serS (Thimo_2330, L0H0B8)
  tRNA(Ser) + L-serine + ATP = L-seryl-tRNA(Ser) + AMP + diphosphate + H(+) [RHEA:12292]
  tRNA(Sec) + L-serine + ATP = L-seryl-tRNA(Sec) + AMP + diphosphate + H(+) [RHEA:42580]
